One subsystem of AGORA2 Lachnospiraceae nov ERR2230148, a genome-scale metabolic model of Lachnospiraceae nov ERR2230148, version 2.01: 11 reactions and 6 genes.
Reactions are grouped by the subsystem they have in other AGORA2 strains.

- Maltose + maltotriose => D-glucose + Maltotetraose in the cytoplasm. Amylomaltase (maltotriose) (EC 2.4.1.25), encoded by ERR2230148.contigs.RAST.CDS.2334. MetaNetX MNXR94163.
- H2O + alpha-Methyl-D-glucoside <=> D-glucose + methanol in the cytoplasm. beta-glucosidase (methyl-alpha-D-glucoside) (EC 3.2.1.21), encoded by ERR2230148.contigs.RAST.CDS.1473. MetaNetX MNXR94312.
- H2O + beta-Methylglucoside <=> D-glucose + methanol in the cytoplasm. beta-glucosidase (EC 3.2.1.21), encoded by ERR2230148.contigs.RAST.CDS.1473. MetaNetX MNXR94313.
- Maltose + Maltotetraose => D-glucose + maltopentaose in the cytoplasm. Amylomaltase (maltotetraose) (EC 2.4.1.25), encoded by ERR2230148.contigs.RAST.CDS.2334. MetaNetX MNXR94164.
- Maltose + maltopentaose => D-glucose + Maltohexaose in the cytoplasm. Amylomaltase (maltopentaose) (EC 2.4.1.25), encoded by ERR2230148.contigs.RAST.CDS.2334. MetaNetX MNXR94165.
- Maltose + Maltohexaose => D-glucose + maltoheptaose in the cytoplasm. Amylomaltase (maltohexaose) (EC 2.4.1.25), encoded by ERR2230148.contigs.RAST.CDS.2334. MetaNetX MNXR94166.
- cellobiose + H2O => 2 D-glucose in the cytoplasm. 1,4-beta-D-Glucan glucohydrolase (EC 3.2.1.21), encoded by ERR2230148.contigs.RAST.CDS.1473. MetaNetX MNXR6106.
- H2O + Sucrose 6-phosphate => D-Fructose + D-Glucose 6-phosphate in the cytoplasm. beta-fructofuranosidase (EC 3.2.1.26), encoded by ERR2230148.contigs.RAST.CDS.349. MetaNetX MNXR82862.
- ADP alpha-D-glucoside(2-) => ADP + Glycogen + H+ in the cytoplasm. glycogen synthase (ADPGlc) (EC 2.4.1.21), encoded by ERR2230148.contigs.RAST.CDS.2382. MetaNetX MNXR80378.
- Glycogen + phosphate => D-Glucose 1-phosphate in the cytoplasm. glycogen phosphorylase, encoded by ERR2230148.contigs.RAST.CDS.3174. MetaNetX MNXR93939.
- CTP + D-Glucose 1-phosphate + H+ <=> CDPglucose + Diphosphate in the cytoplasm. Glucose-1-phosphate cytidylyltransferase (EC 2.7.7.33), encoded by ERR2230148.contigs.RAST.CDS.630. MetaNetX MNXR71287.

Genes: ERR2230148.contigs.RAST.CDS.2334, ERR2230148.contigs.RAST.CDS.1473, ERR2230148.contigs.RAST.CDS.349, ERR2230148.contigs.RAST.CDS.630, ERR2230148.contigs.RAST.CDS.3174, ERR2230148.contigs.RAST.CDS.2382

Subsystem: Starch and sucrose metabolism